Pentose phosphate pathway - Methanomethylovorans hollandica
KEGG pathway mhz00030
Organism: Methanomethylovorans hollandica (Prokaryotes > Archaea > Methanobacteriota > Methanomethylovorans)
Derived from the reference map by orthology, which does not show that the pathway is active here.
Class: Metabolism > Carbohydrate metabolism

The pentose phosphate pathway is a process of glucose turnover that produces NADPH as reducing equivalents and pentoses as essential parts of nucleotides. There are two different phases in the pathway. One is irreversible oxidative phase in which glucose-6P is converted to ribulose-5P by oxidative decarboxylation, and NADPH is generated. The other is reversible non-oxidative phase in which phosphorylated sugars are interconverted to generate xylulose-5P, ribulose-5P, and ribose-5P. Phosphoribosyl pyrophosphate (PRPP) formed from ribose-5P is an activated compound used in the biosynthesis of histidine and purine/pyrimidine nucleotides. This pathway map also shows the Entner-Doudoroff pathway where 6-P-gluconate is dehydrated and then cleaved into pyruvate and glyceraldehyde-3P.

Pentose phosphate pathway, archaea, fructose-6P => ribose-5P (module M00580, complete in this genome)
Step 1: D-Fructose 6-phosphate <=> D-arabino-Hex-3-ulose 6-phosphate. D-arabino-Hex-3-ulose 6-phosphate <=> D-Fructose 6-phosphate (R05339, EC 5.3.1.27). Catalysed by 6-phospho-3-hexuloisomerase: Metho_0199; 3-hexulose-6-phosphate synthase / 6-phospho-3-hexuloisomerase: Metho_0283.
Step 2: D-arabino-Hex-3-ulose 6-phosphate <=> D-Ribulose 5-phosphate. D-Ribulose 5-phosphate + Formaldehyde <=> D-arabino-Hex-3-ulose 6-phosphate (R05338, EC 4.1.2.43). Catalysed by bifunctional enzyme Fae/Hps: Metho_0261; 3-hexulose-6-phosphate synthase / 6-phospho-3-hexuloisomerase: Metho_0283.
Step 3: D-Ribulose 5-phosphate <=> D-Ribose 5-phosphate. D-Ribose 5-phosphate <=> D-Ribulose 5-phosphate (R01056, EC 5.3.1.6). Catalysed by ribose 5-phosphate isomerase A: Metho_1012.

Formaldehyde assimilation, ribulose monophosphate pathway (module M00345, partly present)
Step 1: D-Ribulose 5-phosphate + Formaldehyde <=> D-arabino-Hex-3-ulose 6-phosphate. Reaction R05338 (Metho_0261, Metho_0283), as in step 2 of module M00580.
Step 2: D-arabino-Hex-3-ulose 6-phosphate <=> D-Fructose 6-phosphate. Reaction R05339 (Metho_0199, Metho_0283), as in step 1 of module M00580.
Step 3: D-Fructose 6-phosphate => D-Fructose 1,6-bisphosphate. ATP + D-Fructose 6-phosphate <=> ADP + D-Fructose 1,6-bisphosphate (R00756, EC 2.7.1.11). Catalysed by 6-phosphofructokinase 2: Metho_0565.
Step 4: D-Fructose 1,6-bisphosphate <=> D-Glyceraldehyde 3-phosphate. D-Fructose 1,6-bisphosphate <=> Glycerone phosphate + D-Glyceraldehyde 3-phosphate (R01068, EC 4.1.2.13). Catalysed by fructose-bisphosphate aldolase / 6-deoxy-5-ketofructose 1-phosphate synthase: Metho_0427; fructose-bisphosphate aldolase / 2-amino-3,7-dideoxy-D-threo-hept-6-ulosonate synthase: Metho_0254, Metho_0268.

Further reactions
  D-Fructose 6-phosphate <=> alpha-D-Glucose 6-phosphate. alpha-D-Glucose 6-phosphate <=> D-Fructose 6-phosphate (R13199, EC 5.3.1.9). Catalysed by glucose-6-phosphate isomerase, archaeal: Metho_2066.
  alpha-D-Glucose 6-phosphate <=> beta-D-Glucose 6-phosphate (R02739, EC 5.3.1.9). Catalysed by glucose-6-phosphate isomerase, archaeal: Metho_2066.
  D-Ribose 5-phosphate <=> 5-Phospho-alpha-D-ribose 1-diphosphate. ATP + D-Ribose 5-phosphate <=> AMP + 5-Phospho-alpha-D-ribose 1-diphosphate (R01049, EC 2.7.6.1). Catalysed by ribose-phosphate pyrophosphokinase: Metho_0188.
  D-Glyceraldehyde => D-Glycerate. D-Glyceraldehyde + H2O + Oxidized ferredoxin <=> D-Glycerate + H+ + Reduced ferredoxin (R08571, EC 1.2.7.5). Catalysed by aldehyde:ferredoxin oxidoreductase: Metho_0168.
  D-Fructose 1,6-bisphosphate => D-Fructose 6-phosphate. D-Fructose 1,6-bisphosphate + H2O <=> D-Fructose 6-phosphate + Orthophosphate (R00762, EC 3.1.3.11). Catalysed by fructose-1,6-bisphosphatase II: Metho_0581.
  D-Fructose 6-phosphate => D-Fructose 1,6-bisphosphate. ADP + D-Fructose 6-phosphate <=> AMP + D-Fructose 1,6-bisphosphate (R05805, EC 2.7.1.146). Catalysed by ADP-dependent phosphofructokinase/glucokinase: Metho_2034, Metho_2035.
  alpha-D-Glucose 6-phosphate <=> beta-D-Fructose 6-phosphate (R02740, EC 5.3.1.9). Catalysed by glucose-6-phosphate isomerase, archaeal: Metho_2066.
  D-Glycerate => 2-Phospho-D-glycerate. D-Glycerate + ATP <=> 2-Phospho-D-glycerate + ADP (R08572, EC 2.7.1.165). Catalysed by glycerate 2-kinase: Metho_1939.
  alpha-D-Ribose 1-phosphate <=> D-Ribose 5-phosphate (R01057, EC 5.4.2.2). Catalysed by phosphomannomutase / phosphoglucomutase: Metho_2209.
  D-Ribose 1,5-bisphosphate <=> D-Ribulose 1,5-bisphosphate (R10555, EC 5.3.1.29). Catalysed by ribose 1,5-bisphosphate isomerase: Metho_2361.

Compounds on the reference map, across all species
Pyruvate; D-Glucose; D-Fructose 6-phosphate; D-Ribose 5-phosphate; D-Glyceraldehyde 3-phosphate; 5-Phospho-alpha-D-ribose 1-diphosphate; D-Ribose; 3-Phospho-D-glycerate; D-Glucono-1,5-lactone; D-Ribulose 5-phosphate; 2-Dehydro-3-deoxy-D-gluconate; beta-D-Glucose; D-Xylulose 5-phosphate; D-Gluconic acid; D-Glycerate; D-Erythrose 4-phosphate; 6-Phospho-D-gluconate; D-Fructose 1,6-bisphosphate; D-Glyceraldehyde; alpha-D-Ribose 1-phosphate; 2-Phospho-D-glycerate; alpha-D-Glucose 6-phosphate; 2-Deoxy-D-ribose 1-phosphate; 2-Deoxy-D-ribose 5-phosphate; D-Ribose 1,5-bisphosphate; beta-D-Glucose 6-phosphate; D-Ribulose 1,5-bisphosphate; 6-Phospho-2-dehydro-D-gluconate; D-Glucono-1,5-lactone 6-phosphate; Deoxyribose; Sedoheptulose; 2-Amino-2-deoxy-D-gluconate; 2-Dehydro-3-deoxy-6-phospho-D-gluconate; Sedoheptulose 7-phosphate; D-arabino-Hex-3-ulose 6-phosphate; 2-Keto-D-gluconic acid; D-Glucosaminate-6-phosphate

Modules complete in this genome
  PRPP biosynthesis, ribose-5P => PRPP (M00005)
  Pentose phosphate pathway, archaea, fructose-6P => ribose-5P (M00580)
  Pentose bisphosphate pathway (nucleoside degradation), archaea, nucleoside/NMP => 3-PGA/glycerone phosphate (M00968)

Related pathways
  Glycolysis / Gluconeogenesis; Pentose and glucuronate interconversions; Galactose metabolism; Purine metabolism; Pyrimidine metabolism; Histidine metabolism; Glyoxylate and dicarboxylate metabolism; Vitamin B6 metabolism
